EMBL GEMs Hydrogenoanaerobacterium saccharovorans CGMCC 1 5070: Cysteine Metabolism
Organism: Hydrogenoanaerobacterium saccharovorans CGMCC 1 5070
7 reactions and 8 genes.
The model file names no subsystems; reactions are grouped by the subsystem or pathway that their identifiers have in BiGG, VMH, KEGG or MetaCyc, so a group may be only a fragment of its pathway.

1. Alanyl aminopeptidase (cys-gly), EC 3.4.13.18
   Cys-Gly + H2O -> L-Cysteine + Glycine  (cytosol)
   Genes: WP_092750969.1 or WP_092753199.1

2. Cysteine Desulfhydrase, EC 4.4.1.8
   L-Cysteine + H2O -> Hydrogen sulfide + Ammonium + Pyruvate  (cytosol)
   Genes: WP_092756120.1 or WP_092756499.1

3. Cysteine synthase, EC 2.5.1.65
   O-Acetyl-L-serine + Hydrogen sulfide -> Acetate + L-Cysteine + H+  (cytosol)
   Genes: WP_092752094.1

4. Cysteine desulfurase
   L-Cysteine -> L-Alanine + Sulfur  (cytosol)
   Genes: WP_092753199.1

5. Sulfate adenyltransferase, EC 2.7.7.4
   ATP + GTP + H2O + Sulfate -> Adenosine 5'-phosphosulfate + GDP + Phosphate + Diphosphate  (cytosol)
   Genes: WP_092752663.1

6. Serine O-acetyltransferase, EC 2.3.1.30
   Acetyl-CoA + L-Serine <-> O-Acetyl-L-serine + CoA  (cytosol)
   Genes: WP_092752092.1

7. O-acetyl-L-serine sulfhydrylase, EC 2.5.1.47
   O-Acetyl-L-serine + Thiosulfate -> Acetate + S-Sulfo-L-cysteine  (cytosol)
   Genes: WP_092752032.1